One subsystem of EMBL GEMs Arthrobacter luteolus NBRC 107841, a genome-scale metabolic model of Arthrobacter luteolus NBRC 107841: 18 reactions and 16 genes.
The model file names no subsystems; reactions are grouped by the subsystem or pathway that their identifiers have in BiGG, VMH, KEGG or MetaCyc, so a group may be only a fragment of its pathway.

1. 3-hydroxyisobutyryl-CoA hydrolase, EC 3.1.2.4
   H2O + (S)-3-Hydroxyisobutyryl-CoA -> CoA + H+ + 3-Hydroxy-2-methylpropanoate  (cytosol)
   Genes: WP_066296369.1

2. 3-hydroxyisobutyrate dehydrogenase, EC 1.1.1.35
   NAD+ + 3-Hydroxy-2-methylpropanoate -> H+ + NADH + (S)-Methylmalonate semialdehyde  (cytosol)
   Genes: WP_066296018.1 or WP_066301671.1

3. Acetolactate synthase, EC 2.2.1.6
   H+ + 2 Pyruvate -> (S)-2-Acetolactate + CO2  (cytosol)
   Genes: WP_066296856.1 or (WP_066295378.1 and WP_066295379.1)

4. Ketol-acid reductoisomerase (2,3-dihydroxy-3-methylbutanoate), EC 1.1.1.86
   (R)-2,3-Dihydroxy-3-methylbutanoate + NADP+ <-> (S)-2-Acetolactate + H+ + NADPH  (cytosol)
   Genes: WP_066295377.1

5. Acyl CoA dehydrogenase  isobutyryl CoA, EC 1.3.99.2
   O2 + 2 Isobutyryl-CoA -> 2 H2O + 2 2-Methylprop-2-enoyl-CoA  (cytosol)
   Genes: WP_066297829.1 or WP_066302609.1

6. Dihydroxy-acid dehydratase (2,3-dihydroxy-3-methylbutanoate), EC 4.2.1.9
   (R)-2,3-Dihydroxy-3-methylbutanoate -> 3-Methyl-2-oxobutanoate + H2O  (cytosol)
   Genes: WP_066295381.1

7. 2-isopropylmalate synthase, EC 2.3.3.13
   3-Methyl-2-oxobutanoate + Acetyl-CoA + H2O -> 3-Carboxy-3-hydroxy-4-methylpentanoate + CoA + H+  (cytosol)
   Genes: WP_066297670.1

8. 2-isopropylmalate hydratase, EC 4.2.1.33
   2-Isopropylmaleate + H2O <-> 3-Carboxy-3-hydroxy-4-methylpentanoate  (cytosol)
   Genes: WP_066303393.1 and WP_066303416.1

9. Valine transaminase, EC 2.6.1.6
   2-Oxoglutarate + L-Valine <-> 3-Methyl-2-oxobutanoate + L-Glutamate  (cytosol)
   Genes: WP_066295358.1

10. Isoleucine transaminase, EC 2.6.1.42
   2-Oxoglutarate + L-Isoleucine <-> (S)-3-Methyl-2-oxopentanoate + L-Glutamate  (cytosol)
   Genes: WP_066295358.1

11. Leucine transaminase, EC 2.6.1.67
   2-Oxoglutarate + L-Leucine <-> 4-Methyl-2-oxopentanoate + L-Glutamate  (cytosol)
   Genes: WP_066295358.1

12. 3-isopropylmalate dehydrogenase, EC 1.1.1.85
   3-Carboxy-2-hydroxy-4-methylpentanoate + NAD+ -> 3-Carboxy-4-methyl-2-oxopentanoate + H+ + NADH  (cytosol)
   Genes: WP_066295360.1

13. 2-Oxo-4-methyl-3-carboxypentanoate decarboxylation, EC 1.1.1.85
   3-Carboxy-4-methyl-2-oxopentanoate + H+ -> 4-Methyl-2-oxopentanoate + CO2  (cytosol)
   Genes: none (spontaneous)

14. 3-isopropylmalate dehydratase, EC 4.2.1.33
   3-Carboxy-2-hydroxy-4-methylpentanoate <-> 2-Isopropylmaleate + H2O  (cytosol)
   Genes: WP_066303393.1 and WP_066303416.1

15. L-threonine deaminase, EC 4.3.1.19
   L-Threonine -> 2-Oxobutanoate + Ammonium  (cytosol)
   Genes: WP_066298969.1

16. 2-aceto-2-hydroxybutanoate synthase, EC 2.2.1.6
   2-Oxobutanoate + H+ + Pyruvate -> (S)-2-Aceto-2-hydroxybutanoate + CO2  (cytosol)

17. Ketol-acid reductoisomerase (2-Acetolactate), EC 1.1.1.86
   (S)-2-Aceto-2-hydroxybutanoate + H+ + NADPH <-> (R)-2,3-Dihydroxy-3-methylpentanoate + NADP+  (cytosol)
   Genes: WP_066295377.1

18. Dihydroxy-acid dehydratase (2,3-dihydroxy-3-methylpentanoate), EC 4.2.1.9
   (R)-2,3-Dihydroxy-3-methylpentanoate -> (S)-3-Methyl-2-oxopentanoate + H2O  (cytosol)

Subsystem: Valine, leucine, and isoleucine metabolism